# Protein modification > phosphorylation > CAMK protein kinase superfamily > protein kinase (CRK)

Organism: Oropetium thomaeum
Source: MapMan bin assignment (PLAZA 5.0)

Genes assigned to this bin (5):
Ot_Chr7_gn37944, Ot_Chr4_g19648, Ot_Chr1_gn31098, Ot_Chr7_g10394, Ot_Un1_gn40774

Identifier: 18.4.5.5
Parent bin: Protein modification > phosphorylation > CAMK protein kinase superfamily
